Organism: Populus trichocarpa
Source: MapMan bin assignment (PLAZA 5.0)

Violaxanthin de-epoxidase (1):
- LOC7474648 (violaxanthin de-epoxidase, chloroplastic)

Zeaxanthin epoxidase (3):
- LOC7462609 (zeaxanthin epoxidase, chloroplastic)
- LOC7489733 (zeaxanthin epoxidase, chloroplastic)
- LOC18094985 (zeaxanthin epoxidase, chloroplastic)

MapMan bin: Photosynthesis > photophosphorylation > photosystem II > photosynthetic acclimation > non-photochemical quenching (NPQ) > qE/qZ-type quenching > xanthophyll cycle
Identifier: 1.1.1.5.3.1.2
Parent bin: Photosynthesis > photophosphorylation > photosystem II > photosynthetic acclimation > non-photochemical quenching (NPQ) > qE/qZ-type quenching
Child terms with annotated genes: Photosynthesis > photophosphorylation > photosystem II > photosynthetic acclimation > non-photochemical quenching (NPQ) > qE/qZ-type quenching > xanthophyll cycle > violaxanthin de-epoxidase (VDE) (1); Photosynthesis > photophosphorylation > photosystem II > photosynthetic acclimation > non-photochemical quenching (NPQ) > qE/qZ-type quenching > xanthophyll cycle > zeaxanthin epoxidase (ZEP) (3)
